Protein glycosylation in Amycolatopsis dendrobii

Class: Protein modification. Proteins placed by automatic annotation (unreviewed entries).

Other members. Genes: H4281_05385 (A0A7W3VT27)
